Organism: Aspergillus tanneri. Proteins placed by automatic annotation (unreviewed entries).

Other members. Genes: EYZ11_012885 (A0A4S3J169)

Pathway: ergosterol biosynthesis (steroid metabolism) in Aspergillus tanneri.
